Pathway: Carbon fixation in photosynthetic organisms - Kalymmatonema gypsitolerans
KEGG pathway scys00710
Organism: Kalymmatonema gypsitolerans (Prokaryotes > Bacteria > Cyanobacteriota > Kalymmatonema)
Genes are placed on KEGG's reference pathway by orthology. The organism may not use every step.
Only part of this genome's gene assignments is listed here.
Class: Metabolism > Energy metabolism

[CAM (Crassulacean acid metabolism), dark (module M00168, complete in this genome)]
(1) Phosphoenolpyruvate + CO2 => Oxaloacetate. Orthophosphate + Oxaloacetate <=> H2O + Phosphoenolpyruvate + CO2 (R00345, EC 4.1.1.31). Catalysed by phosphoenolpyruvate carboxylase: NIES4073_69730.
(2) Oxaloacetate => (S)-Malate. (S)-Malate + NAD+ <=> Oxaloacetate + NADH + H+ (R00342, EC 1.1.1.37). Catalysed by malate dehydrogenase: NIES4073_71490.

[Reductive pentose phosphate cycle (Calvin cycle) (module M00165, partly present)]
(1) CO2 + D-Ribulose 1,5-bisphosphate => 3-Phospho-D-glycerate. Reaction R00024.
(2) 3-Phospho-D-glycerate => 3-Phospho-D-glyceroyl phosphate. ATP + 3-Phospho-D-glycerate <=> ADP + 3-Phospho-D-glyceroyl phosphate (R01512, EC 2.7.2.3). Catalysed by phosphoglycerate kinase: pgk (NIES4073_24920).
(3) 3-Phospho-D-glyceroyl phosphate => D-Glyceraldehyde 3-phosphate. D-Glyceraldehyde 3-phosphate + Orthophosphate + NAD+ <=> 3-Phospho-D-glyceroyl phosphate + NADH + H+ (R01061, EC 1.2.1.59). Catalysed by glyceraldehyde-3-phosphate dehydrogenase (NAD(P)+) (phosphorylating): gap2 (NIES4073_74190). Alternatively: D-Glyceraldehyde 3-phosphate + Orthophosphate + NADP+ <=> 3-Phospho-D-glyceroyl phosphate + NADPH + H+ (R01063, EC 1.2.1.59). Catalysed by glyceraldehyde-3-phosphate dehydrogenase (NAD(P)+) (phosphorylating): gap2.
(4) D-Glyceraldehyde 3-phosphate <=> Glycerone phosphate (R01015, EC 5.3.1.1). Catalysed by triosephosphate isomerase (TIM): tpiA (NIES4073_53150).
(5) D-Glyceraldehyde 3-phosphate + Glycerone phosphate => D-Fructose 1,6-bisphosphate. D-Fructose 1,6-bisphosphate <=> Glycerone phosphate + D-Glyceraldehyde 3-phosphate (R01068, EC 4.1.2.13). Catalysed by fructose-bisphosphate aldolase, class II: NIES4073_16590; fructose-bisphosphate aldolase, class I: NIES4073_18300.
(6) D-Fructose 1,6-bisphosphate => D-Fructose 6-phosphate. D-Fructose 1,6-bisphosphate + H2O <=> D-Fructose 6-phosphate + Orthophosphate (R00762, EC 3.1.3.11). Catalysed by fructose-1,6-bisphosphatase I: NIES4073_67610; fructose-1,6-bisphosphatase II / sedoheptulose-1,7-bisphosphatase: NIES4073_71740.
(7) D-Fructose 6-phosphate + D-Glyceraldehyde 3-phosphate <=> D-Erythrose 4-phosphate + D-Xylulose 5-phosphate (R01067, EC 2.2.1.1). Catalysed by transketolase: NIES4073_40080.
(8) D-Erythrose 4-phosphate + Glycerone phosphate => Sedoheptulose 1,7-bisphosphate. Sedoheptulose 1,7-bisphosphate <=> Glycerone phosphate + D-Erythrose 4-phosphate (R01829, EC 4.1.2.13). Catalysed by fructose-bisphosphate aldolase, class II: NIES4073_16590; fructose-bisphosphate aldolase, class I: NIES4073_18300.
(9) From the product of step 7: D-Erythrose 4-phosphate + D-Fructose 6-phosphate => Sedoheptulose 7-phosphate + D-Glyceraldehyde 3-phosphate. Sedoheptulose 7-phosphate + D-Glyceraldehyde 3-phosphate <=> D-Erythrose 4-phosphate + D-Fructose 6-phosphate (R08575, EC 2.2.1.2). Catalysed by transaldolase: NIES4073_10210, NIES4073_67620.
(10) From the product of step 8: Sedoheptulose 1,7-bisphosphate => Sedoheptulose 7-phosphate. Sedoheptulose 1,7-bisphosphate + H2O <=> Sedoheptulose 7-phosphate + Orthophosphate (R01845, EC 3.1.3.11, 3.1.3.37). Catalysed by fructose-1,6-bisphosphatase II / sedoheptulose-1,7-bisphosphatase: NIES4073_71740.
(11) Sedoheptulose 7-phosphate + D-Glyceraldehyde 3-phosphate <=> D-Ribose 5-phosphate + D-Xylulose 5-phosphate (R01641, EC 2.2.1.1). Catalysed by transketolase: NIES4073_40080.
(12) D-Ribose 5-phosphate <=> D-Ribulose 5-phosphate (R01056, EC 5.3.1.6). Catalysed by ribose 5-phosphate isomerase A: NIES4073_05020.
(13) From the product of step 11: D-Xylulose 5-phosphate => D-Ribulose 5-phosphate. D-Ribulose 5-phosphate <=> D-Xylulose 5-phosphate (R01529, EC 5.1.3.1). Catalysed by ribulose-phosphate 3-epimerase: NIES4073_79830.
(14) D-Ribulose 5-phosphate => D-Ribulose 1,5-bisphosphate. Reaction R01523.

[Modules complete in this genome]
- CAM (Crassulacean acid metabolism), dark (M00168)
